LPS lipid A biosynthesis in Aequorivita ciconiae

Class: Bacterial outer membrane biogenesis. Proteins placed by automatic annotation (unreviewed entries).

Member: UDP-3-O-(3-hydroxymyristoyl)glucosamine N-acyltransferase (EC 2.3.1.191). Genes: lpxD (EI546_02260, A0A410G017), lpxD (EI546_04530, A0A410G195)
  a UDP-3-O-[(3R)-3-hydroxyacyl]-alpha-D-glucosamine + a (3R)-hydroxyacyl-[ACP] = a UDP-2-N,3-O-bis[(3R)-3-hydroxyacyl]-alpha-D-glucosamine + holo-[ACP] + H(+) [RHEA:53836]
